One subsystem of EMBL GEMs Lactobacillus parafarraginis DSM 18390 JCM 14109, a genome-scale metabolic model of Lactobacillus parafarraginis DSM 18390 JCM 14109: 5 reactions and 6 genes.
The model file names no subsystems; reactions are grouped by the subsystem or pathway that their identifiers have in BiGG, VMH, KEGG or MetaCyc, so a group may be only a fragment of its pathway.

1. Alanine racemase, EC 5.1.1.1
   L-Alanine ⇌ D-Alanine  (cytosol)
   Genes: WP_054733047.1

2. L-asparaginase, EC 3.5.1.38
   L-Asparagine + H2O → L-Aspartate + Ammonium  (cytosol)
   Genes: WP_054734866.1

3. Asparagine synthase (glutamine-hydrolysing), EC 6.3.5.4
   L-Aspartate + ATP + L-Glutamine + H2O → AMP + L-Asparagine + L-Glutamate + H+ + Diphosphate  (cytosol)
   Genes: WP_008210361.1 or WP_054733317.1

4. Aspartate transaminase, EC 2.6.1.1
   2-Oxoglutarate + L-Aspartate ⇌ L-Glutamate + Oxaloacetate  (cytosol)
   Genes: WP_054734489.1

5. L-aspartase, EC 4.3.1.1
   L-Aspartate → Fumarate + Ammonium  (cytosol)
   Genes: WP_054735977.1

Subsystem: Alanine and Aspartate Metabolism